Organism: Prevotella melaninogenica ATCC 25845, genome GCF_000144405.1 (Bacteroidota); 6 of 7 orthologous groups of one pathway present.

- PncA, Ureidoacrylate amidohydrolase (COG1335; EC 3.5.1.110): HMPREF0659_RS02640 (WP_013264454.1, 182 aa)
  (1) (Z)-3-ureidoacrylate + H2O + H(+) = (Z)-3-aminoacrylate + NH4(+) + CO2. (2) (Z)-2-methylureidoacrylate + H2O + H(+) = (Z)-2-methylaminoacrylate + NH4(+) + CO2
- RidA, Enamine deaminase RidA (COG0251; EC 3.5.99.10): HMPREF0659_RS01995 (WP_013263865.1, 124 aa)
  (1) 2-iminobutanoate + H2O = 2-oxobutanoate + NH4(+). (2) 2-iminopropanoate + H2O = pyruvate + NH4(+)
- NfnB, Malonic semialdehyde reductase (COG0778; EC 1.1.1.298): HMPREF0659_RS02680 (WP_013264772.1, 241 aa), HMPREF0659_RS04330 (WP_013263940.1, 169 aa), HMPREF0659_RS04980 (WP_013264295.1, 171 aa), HMPREF0659_RS12210 (WP_013265359.1, 243 aa)
  3-hydroxypropanoate + NADP(+) = 3-oxopropanoate + NADPH + H(+)
- YdfG, 3-hydroxy acid dehydrogenase (COG4221; 1.1.1.298;EC 1.1.1.381): HMPREF0659_RS03950 (WP_013265016.1, 254 aa)
  3-hydroxypropanoate + NADP(+) = 3-oxopropanoate + NADPH + H(+); L-allo-threonine + NADP(+) = aminoacetone + CO2 + NADPH
- RutF, NADH-flavin reductase (COG1853; EC 1.5.1.42): HMPREF0659_RS08090 (WP_013265863.1, 174 aa)
  FMNH2 + NAD(+) = FMN + NADH + 2 H(+)
- UraA, Xanthine/uracil permease (COG2233): HMPREF0659_RS02340 (WP_013263970.1, 447 aa), HMPREF0659_RS08025 (WP_013265559.1, 406 aa)
Not found in this genome: SsuD (COG2141)

Pathway or system: Pyrimidine degradation.
